Fatty acid biosynthesis - Triticum urartu (red wild einkorn wheat)
KEGG pathway tua00061
Organism: Triticum urartu (red wild einkorn wheat) (Eukaryotes > Plants > Monocots > Grass family)
The steps and any description are KEGG's general ones. This genome's genes are matched to them by orthology.
Class: Metabolism > Lipid metabolism

[Fatty acid biosynthesis, elongation (module M00083, complete in this genome)]
Step 1: Acetyl-[acyl-carrier protein] + Malonyl-[acyl-carrier protein] => Acetoacetyl-[acp]. Acetyl-[acyl-carrier protein] + Malonyl-[acyl-carrier protein] <=> Acetoacetyl-[acp] + CO2 + Acyl-carrier protein (R04355, EC 2.3.1.179). Catalysed by 3-oxoacyl-[acyl-carrier-protein] synthase II: 125512163, 125521150, 125536300, 125538404, 125541088, 125541089, 125551257.
Step 2: Acetoacetyl-[acp] <=> (3R)-3-Hydroxybutanoyl-[acyl-carrier protein]. (3R)-3-Hydroxybutanoyl-[acyl-carrier protein] + NADP+ <=> Acetoacetyl-[acp] + NADPH + H+ (R04533, EC 1.1.1.100). Catalysed by 3-oxoacyl-[acyl-carrier protein] reductase: 125506325, 125510602, 125522248, 125527528, 125528081, 125538117, 125547681, 125549325.
Step 3: (3R)-3-Hydroxybutanoyl-[acyl-carrier protein] <=> But-2-enoyl-[acyl-carrier protein]. (3R)-3-Hydroxybutanoyl-[acyl-carrier protein] <=> But-2-enoyl-[acyl-carrier protein] + H2O (R04428, EC 4.2.1.59). Catalysed by 3-hydroxyacyl-[acyl-carrier-protein] dehydratase: 125539151.
Step 4: But-2-enoyl-[acyl-carrier protein] <=> Butyryl-[acp]. Butyryl-[acp] + NAD+ <=> But-2-enoyl-[acyl-carrier protein] + NADH + H+ (R04429, EC 1.3.1.9). Catalysed by enoyl-[acyl-carrier protein] reductase I: 125509018, 125509025, 125521786. Alternatively: Butyryl-[acp] + NADP+ <=> But-2-enoyl-[acyl-carrier protein] + NADPH + H+ (R04430, EC 1.3.1.10, 1.3.1.-). Catalysed by enoyl-[acyl-carrier protein] reductase I: 125509018, 125509025, 125521786; mitochondrial enoyl-[acyl-carrier protein] reductase / trans-2-enoyl-CoA reductase: 125508786, 125508791.
Step 5: Butyryl-[acp] + Malonyl-[acyl-carrier protein] => 3-Oxohexanoyl-[acp]. Butyryl-[acp] + Malonyl-[acyl-carrier protein] <=> 3-Oxohexanoyl-[acp] + CO2 + Acyl-carrier protein (R04952, EC 2.3.1.179). Catalysed by 3-oxoacyl-[acyl-carrier-protein] synthase II: 125512163, 125521150, 125536300, 125538404, 125541088, 125541089, 125551257.
Step 6: 3-Oxohexanoyl-[acp] <=> (3R)-3-Hydroxyhexanoyl-[acyl-carrier protein]. (3R)-3-Hydroxyhexanoyl-[acyl-carrier protein] + NADP+ <=> 3-Oxohexanoyl-[acp] + NADPH + H+ (R04953, EC 1.1.1.100). Catalysed by 3-oxoacyl-[acyl-carrier protein] reductase: 125506325, 125510602, 125522248, 125527528, 125528081, 125538117, 125547681, 125549325.
Step 7: (3R)-3-Hydroxyhexanoyl-[acyl-carrier protein] <=> trans-Hex-2-enoyl-[acp]. (3R)-3-Hydroxyhexanoyl-[acyl-carrier protein] <=> trans-Hex-2-enoyl-[acp] + H2O (R04954, EC 4.2.1.59). Catalysed by 3-hydroxyacyl-[acyl-carrier-protein] dehydratase: 125539151.
Step 8: trans-Hex-2-enoyl-[acp] <=> Hexanoyl-[acp]. Hexanoyl-[acp] + NAD+ <=> trans-Hex-2-enoyl-[acp] + NADH + H+ (R04955, EC 1.3.1.9). Catalysed by enoyl-[acyl-carrier protein] reductase I: 125509018, 125509025, 125521786. Alternatively: Hexanoyl-[acp] + NADP+ <=> trans-Hex-2-enoyl-[acp] + NADPH + H+ (R04956, EC 1.3.1.10, 1.3.1.-). Catalysed by enoyl-[acyl-carrier protein] reductase I: 125509018, 125509025, 125521786; mitochondrial enoyl-[acyl-carrier protein] reductase / trans-2-enoyl-CoA reductase: 125508786, 125508791.
Step 9: Hexanoyl-[acp] + Malonyl-[acyl-carrier protein] => 3-Oxooctanoyl-[acp]. Hexanoyl-[acp] + Malonyl-[acyl-carrier protein] <=> 3-Oxooctanoyl-[acp] + CO2 + Acyl-carrier protein (R04957, EC 2.3.1.179). Catalysed by 3-oxoacyl-[acyl-carrier-protein] synthase II: 125512163, 125521150, 125536300, 125538404, 125541088, 125541089, 125551257.
Step 10: 3-Oxooctanoyl-[acp] <=> (3R)-3-Hydroxyoctanoyl-[acyl-carrier protein]. (3R)-3-Hydroxyoctanoyl-[acyl-carrier protein] + NADP+ <=> 3-Oxooctanoyl-[acp] + NADPH + H+ (R04536, EC 1.1.1.100). Catalysed by 3-oxoacyl-[acyl-carrier protein] reductase: 125506325, 125510602, 125522248, 125527528, 125528081, 125538117, 125547681, 125549325.
Step 11: (3R)-3-Hydroxyoctanoyl-[acyl-carrier protein] <=> trans-Oct-2-enoyl-[acp]. (3R)-3-Hydroxyoctanoyl-[acyl-carrier protein] <=> trans-Oct-2-enoyl-[acp] + H2O (R04537, EC 4.2.1.59). Catalysed by 3-hydroxyacyl-[acyl-carrier-protein] dehydratase: 125539151.
Step 12: trans-Oct-2-enoyl-[acp] <=> Octanoyl-[acp]. Octanoyl-[acp] + NAD+ <=> trans-Oct-2-enoyl-[acp] + NADH + H+ (R04958, EC 1.3.1.9). Catalysed by enoyl-[acyl-carrier protein] reductase I: 125509018, 125509025, 125521786. Alternatively: Octanoyl-[acp] + NADP+ <=> trans-Oct-2-enoyl-[acp] + NADPH + H+ (R04959, EC 1.3.1.10, 1.3.1.-). Catalysed by enoyl-[acyl-carrier protein] reductase I: 125509018, 125509025, 125521786; mitochondrial enoyl-[acyl-carrier protein] reductase / trans-2-enoyl-CoA reductase: 125508786, 125508791.
Step 13: Octanoyl-[acp] + Malonyl-[acyl-carrier protein] => 3-Oxodecanoyl-[acp]. Octanoyl-[acp] + Malonyl-[acyl-carrier protein] <=> 3-Oxodecanoyl-[acp] + CO2 + Acyl-carrier protein (R04960, EC 2.3.1.179). Catalysed by 3-oxoacyl-[acyl-carrier-protein] synthase II: 125512163, 125521150, 125536300, 125538404, 125541088, 125541089, 125551257.
Step 14: 3-Oxodecanoyl-[acp] <=> (3R)-3-Hydroxydecanoyl-[acyl-carrier protein]. (3R)-3-Hydroxydecanoyl-[acyl-carrier protein] + NADP+ <=> 3-Oxodecanoyl-[acp] + NADPH (R04534, EC 1.1.1.100). Catalysed by 3-oxoacyl-[acyl-carrier protein] reductase: 125506325, 125510602, 125522248, 125527528, 125528081, 125538117, 125547681, 125549325.
Step 15: (3R)-3-Hydroxydecanoyl-[acyl-carrier protein] <=> trans-Dec-2-enoyl-[acp]. (3R)-3-Hydroxydecanoyl-[acyl-carrier protein] <=> trans-Dec-2-enoyl-[acp] + H2O (R04535, EC 4.2.1.59). Catalysed by 3-hydroxyacyl-[acyl-carrier-protein] dehydratase: 125539151.
Step 16: trans-Dec-2-enoyl-[acp] <=> Decanoyl-[acp]. Decanoyl-[acp] + NAD+ <=> trans-Dec-2-enoyl-[acp] + NADH + H+ (R04961, EC 1.3.1.9). Catalysed by enoyl-[acyl-carrier protein] reductase I: 125509018, 125509025, 125521786. Alternatively: Decanoyl-[acp] + NADP+ <=> trans-Dec-2-enoyl-[acp] + NADPH + H+ (R04962, EC 1.3.1.10, 1.3.1.-). Catalysed by enoyl-[acyl-carrier protein] reductase I: 125509018, 125509025, 125521786; mitochondrial enoyl-[acyl-carrier protein] reductase / trans-2-enoyl-CoA reductase: 125508786, 125508791.
Step 17: Decanoyl-[acp] + Malonyl-[acyl-carrier protein] => 3-Oxododecanoyl-[acp]. Decanoyl-[acp] + Malonyl-[acyl-carrier protein] <=> 3-Oxododecanoyl-[acp] + CO2 + Acyl-carrier protein (R04963, EC 2.3.1.179). Catalysed by 3-oxoacyl-[acyl-carrier-protein] synthase II: 125512163, 125521150, 125536300, 125538404, 125541088, 125541089, 125551257.
Step 18: 3-Oxododecanoyl-[acp] <=> (3R)-3-Hydroxydodecanoyl-[acyl-carrier protein]. (3R)-3-Hydroxydodecanoyl-[acyl-carrier protein] + NADP+ <=> 3-Oxododecanoyl-[acp] + NADPH + H+ (R04964, EC 1.1.1.100). Catalysed by 3-oxoacyl-[acyl-carrier protein] reductase: 125506325, 125510602, 125522248, 125527528, 125528081, 125538117, 125547681, 125549325.
Step 19: (3R)-3-Hydroxydodecanoyl-[acyl-carrier protein] <=> trans-Dodec-2-enoyl-[acp]. (3R)-3-Hydroxydodecanoyl-[acyl-carrier protein] <=> trans-Dodec-2-enoyl-[acp] + H2O (R04965, EC 4.2.1.59). Catalysed by 3-hydroxyacyl-[acyl-carrier-protein] dehydratase: 125539151.
Step 20: trans-Dodec-2-enoyl-[acp] <=> Dodecanoyl-[acyl-carrier protein]. Dodecanoyl-[acyl-carrier protein] + NAD+ <=> trans-Dodec-2-enoyl-[acp] + NADH + H+ (R04724, EC 1.3.1.9). Catalysed by enoyl-[acyl-carrier protein] reductase I: 125509018, 125509025, 125521786. Alternatively: Dodecanoyl-[acyl-carrier protein] + NADP+ <=> trans-Dodec-2-enoyl-[acp] + NADPH + H+ (R04725, EC 1.3.1.10, 1.3.1.-). Catalysed by enoyl-[acyl-carrier protein] reductase I: 125509018, 125509025, 125521786; mitochondrial enoyl-[acyl-carrier protein] reductase / trans-2-enoyl-CoA reductase: 125508786, 125508791.
Step 21: Dodecanoyl-[acyl-carrier protein] + Malonyl-[acyl-carrier protein] => 3-Oxotetradecanoyl-[acp]. Dodecanoyl-[acyl-carrier protein] + Malonyl-[acyl-carrier protein] <=> 3-Oxotetradecanoyl-[acp] + CO2 + Acyl-carrier protein (R04726, EC 2.3.1.179). Catalysed by 3-oxoacyl-[acyl-carrier-protein] synthase II: 125512163, 125521150, 125536300, 125538404, 125541088, 125541089, 125551257.
Step 22: 3-Oxotetradecanoyl-[acp] <=> (3R)-3-Hydroxytetradecanoyl-[acyl-carrier protein]. (3R)-3-Hydroxytetradecanoyl-[acyl-carrier protein] + NADP+ <=> 3-Oxotetradecanoyl-[acp] + NADPH + H+ (R04566, EC 1.1.1.100). Catalysed by 3-oxoacyl-[acyl-carrier protein] reductase: 125506325, 125510602, 125522248, 125527528, 125528081, 125538117, 125547681, 125549325.
Step 23: (3R)-3-Hydroxytetradecanoyl-[acyl-carrier protein] <=> trans-Tetradec-2-enoyl-[acp]. (3R)-3-Hydroxytetradecanoyl-[acyl-carrier protein] <=> trans-Tetradec-2-enoyl-[acp] + H2O (R04568, EC 4.2.1.59). Catalysed by 3-hydroxyacyl-[acyl-carrier-protein] dehydratase: 125539151.
Step 24: trans-Tetradec-2-enoyl-[acp] <=> Tetradecanoyl-[acp]. Tetradecanoyl-[acp] + NAD+ <=> trans-Tetradec-2-enoyl-[acp] + NADH + H+ (R04966, EC 1.3.1.9). Catalysed by enoyl-[acyl-carrier protein] reductase I: 125509018, 125509025, 125521786. Alternatively: Tetradecanoyl-[acp] + NADP+ <=> trans-Tetradec-2-enoyl-[acp] + NADPH + H+ (R04967, EC 1.3.1.10, 1.3.1.-). Catalysed by enoyl-[acyl-carrier protein] reductase I: 125509018, 125509025, 125521786; mitochondrial enoyl-[acyl-carrier protein] reductase / trans-2-enoyl-CoA reductase: 125508786, 125508791.
Step 25: Tetradecanoyl-[acp] + Malonyl-[acyl-carrier protein] => 3-Oxohexadecanoyl-[acp]. Tetradecanoyl-[acp] + Malonyl-[acyl-carrier protein] <=> 3-Oxohexadecanoyl-[acp] + CO2 + Acyl-carrier protein (R04968, EC 2.3.1.179). Catalysed by 3-oxoacyl-[acyl-carrier-protein] synthase II: 125512163, 125521150, 125536300, 125538404, 125541088, 125541089, 125551257.
Step 26: 3-Oxohexadecanoyl-[acp] <=> (3R)-3-Hydroxypalmitoyl-[acyl-carrier protein]. (3R)-3-Hydroxypalmitoyl-[acyl-carrier protein] + NADP+ <=> 3-Oxohexadecanoyl-[acp] + NADPH + H+ (R04543, EC 1.1.1.100). Catalysed by 3-oxoacyl-[acyl-carrier protein] reductase: 125506325, 125510602, 125522248, 125527528, 125528081, 125538117, 125547681, 125549325.
Step 27: (3R)-3-Hydroxypalmitoyl-[acyl-carrier protein] <=> trans-Hexadec-2-enoyl-[acp]. (3R)-3-Hydroxypalmitoyl-[acyl-carrier protein] <=> trans-Hexadec-2-enoyl-[acp] + H2O (R04544, EC 4.2.1.59). Catalysed by 3-hydroxyacyl-[acyl-carrier-protein] dehydratase: 125539151.
Step 28: trans-Hexadec-2-enoyl-[acp] <=> Hexadecanoyl-[acp]. Hexadecanoyl-[acp] + NAD+ <=> trans-Hexadec-2-enoyl-[acp] + NADH + H+ (R04969, EC 1.3.1.9). Catalysed by enoyl-[acyl-carrier protein] reductase I: 125509018, 125509025, 125521786. Alternatively: Hexadecanoyl-[acp] + NADP+ <=> trans-Hexadec-2-enoyl-[acp] + NADPH + H+ (R04970, EC 1.3.1.10, 1.3.1.-). Catalysed by enoyl-[acyl-carrier protein] reductase I: 125509018, 125509025, 125521786; mitochondrial enoyl-[acyl-carrier protein] reductase / trans-2-enoyl-CoA reductase: 125508786, 125508791.

[Fatty acid biosynthesis, initiation (module M00082, complete in this genome)]
Step 1: Acetyl-CoA <=> Malonyl-CoA. ATP + Acetyl-CoA + HCO3- <=> ADP + Orthophosphate + Malonyl-CoA (R00742, EC 6.4.1.2). Catalysed by acetyl-CoA carboxylase / biotin carboxylase 1: 125529656, 125535388, 125546037.
Step 2: Malonyl-CoA => Malonyl-[acyl-carrier protein]. Malonyl-CoA + Acyl-carrier protein <=> CoA + Malonyl-[acyl-carrier protein] (R01626, EC 2.3.1.39). Catalysed by [acyl-carrier-protein] S-malonyltransferase: EMB3147 (125551970).
Step 3: From the substrate of step 1: Acetyl-CoA => Acetyl-[acyl-carrier protein]. Reaction R01624. No gene is listed for this step.
Step 4: Acetyl-[acyl-carrier protein] + Malonyl-[acyl-carrier protein] => Acetoacetyl-[acp]. Reaction R04355 (125512163, 125521150, 125536300, 125538404, 125541088, 125541089, 125551257), as in step 1 of module M00083.
- Alternative to steps 3-4: Acetyl-CoA + Malonyl-[acyl-carrier protein] => Acetoacetyl-[acp]. Acetyl-CoA + Malonyl-[acyl-carrier protein] <=> Acetoacetyl-[acp] + CoA + CO2 (R10707, EC 2.3.1.180). Catalysed by 3-oxoacyl-[acyl-carrier-protein] synthase III: 125540187.

[Further reactions]
- Hexadecanoic acid => Palmitoyl-CoA. ATP + Hexadecanoic acid + CoA <=> AMP + Palmitoyl-CoA + Diphosphate (R01280, EC 6.2.1.3). Catalysed by long-chain-fatty-acid---CoA ligase: 125506984, 125508605, LACS8 (125508917), 125523187, 125526642, LACS2 (125527801), 125528745, 125544259, 125547023, 125550957, 125551037, 125551038, 125553146, 125553147.
- Acyl-[acyl-carrier protein] + Malonyl-[acyl-carrier protein] => 3-Oxoacyl-[acyl-carrier protein]. Acyl-[acyl-carrier protein] + Malonyl-[acyl-carrier protein] <=> 3-Oxoacyl-[acyl-carrier protein] + CO2 + Acyl-carrier protein (R02768, EC 2.3.1.179). Catalysed by 3-oxoacyl-[acyl-carrier-protein] synthase II: 125512163, 125521150, 125536300, 125538404, 125541088, 125541089, 125551257.
- 3-Oxoacyl-[acyl-carrier protein] <=> (3R)-3-Hydroxyacyl-[acyl-carrier protein]. (3R)-3-Hydroxyacyl-[acyl-carrier protein] + NADP+ <=> 3-Oxoacyl-[acyl-carrier protein] + NADPH + H+ (R02767, EC 1.1.1.100). Catalysed by 3-oxoacyl-[acyl-carrier protein] reductase: 125506325, 125510602, 125522248, 125527528, 125528081, 125538117, 125547681, 125549325.
- (3R)-3-Hydroxyacyl-[acyl-carrier protein] <=> trans-2,3-Dehydroacyl-[acyl-carrier protein]. (3R)-3-Hydroxyacyl-[acyl-carrier protein] <=> trans-2,3-Dehydroacyl-[acyl-carrier protein] + H2O (R10208, EC 4.2.1.59). Catalysed by 3-hydroxyacyl-[acyl-carrier-protein] dehydratase: 125539151.
- trans-2,3-Dehydroacyl-[acyl-carrier protein] <=> Acyl-[acyl-carrier protein]. Acyl-[acyl-carrier protein] + NAD+ <=> trans-2,3-Dehydroacyl-[acyl-carrier protein] + NADH + H+ (R01403, EC 1.3.1.9). Catalysed by enoyl-[acyl-carrier protein] reductase I: 125509018, 125509025, 125521786.
- trans-2,3-Dehydroacyl-[acyl-carrier protein] <=> Acyl-[acyl-carrier protein]. Acyl-[acyl-carrier protein] + NADP+ <=> trans-2,3-Dehydroacyl-[acyl-carrier protein] + NADPH + H+ (R01404, EC 1.3.1.10, 1.3.1.-). Catalysed by enoyl-[acyl-carrier protein] reductase I: 125509018, 125509025, 125521786; mitochondrial enoyl-[acyl-carrier protein] reductase / trans-2-enoyl-CoA reductase: 125508786, 125508791.
- Hexadecanoyl-[acp] + Malonyl-[acyl-carrier protein] => 3-Oxostearoyl-[acp]. Hexadecanoyl-[acp] + Malonyl-[acyl-carrier protein] <=> 3-Oxostearoyl-[acp] + Acyl-carrier protein + CO2 (R07762, EC 2.3.1.179). Catalysed by 3-oxoacyl-[acyl-carrier-protein] synthase II: 125512163, 125521150, 125536300, 125538404, 125541088, 125541089, 125551257.
- 3-Oxostearoyl-[acp] <=> (3R)-3-Hydroxyoctadecanoyl-[acyl-carrier protein]. 3-Oxostearoyl-[acp] + NADPH + H+ <=> (3R)-3-Hydroxyoctadecanoyl-[acyl-carrier protein] + NADP+ (R07763, EC 1.1.1.100). Catalysed by 3-oxoacyl-[acyl-carrier protein] reductase: 125506325, 125510602, 125522248, 125527528, 125528081, 125538117, 125547681, 125549325.
- (3R)-3-Hydroxyoctadecanoyl-[acyl-carrier protein] <=> (2E)-Octadecenoyl-[acp]. (3R)-3-Hydroxyoctadecanoyl-[acyl-carrier protein] <=> (2E)-Octadecenoyl-[acp] + H2O (R07764, EC 2.3.1.-, 4.2.1.-). Catalysed by 3-hydroxyacyl-[acyl-carrier-protein] dehydratase: 125539151.
- (2E)-Octadecenoyl-[acp] <=> Octadecanoyl-[acyl-carrier protein]. (2E)-Octadecenoyl-[acp] + NADH + H+ <=> Octadecanoyl-[acyl-carrier protein] + NAD+ (R07765, EC 1.3.1.9). Catalysed by enoyl-[acyl-carrier protein] reductase I: 125509018, 125509025, 125521786.
- Octadecanoyl-[acyl-carrier protein] => Oleoyl-[acyl-carrier protein]. Octadecanoyl-[acyl-carrier protein] + 2 Reduced ferredoxin + Oxygen + 2 H+ <=> Oleoyl-[acyl-carrier protein] + 2 Oxidized ferredoxin + 2 H2O (R03370, EC 1.14.19.2). Catalysed by acyl-[acyl-carrier protein] desaturase: 125508335, 125509539, 125509540, 125524145, 125531430, 125534871, 125534873, 125535415, 125535418, 125535419, 125535423, 125535425, 125535426, 125537751, 125545606, 125545688, 125545742, 125545743, 125554427.
- Oleoyl-[acyl-carrier protein] => (9Z)-Octadecenoic acid. Oleoyl-[acyl-carrier protein] + H2O <=> Acyl-carrier protein + (9Z)-Octadecenoic acid (R02814, EC 3.1.2.14). Catalysed by fatty acyl-ACP thioesterase A: 125509879.
- Octadecanoyl-[acyl-carrier protein] => Octadecanoic acid. Octadecanoyl-[acyl-carrier protein] + H2O <=> Acyl-carrier protein + Octadecanoic acid (R08163, EC 3.1.2.14). Catalysed by fatty acyl-ACP thioesterase A: 125509879.
- Octanoyl-[acp] => Octanoic acid. Octanoyl-[acp] + H2O <=> Acyl-carrier protein + Octanoic acid (R08157, EC 3.1.2.21). Catalysed by fatty acyl-ACP thioesterase B: 125521347, FATB (125525935).
- Decanoyl-[acp] => Decanoic acid. Decanoyl-[acp] + H2O <=> Acyl-carrier protein + Decanoic acid (R08158, EC 3.1.2.21). Catalysed by fatty acyl-ACP thioesterase B: 125521347, FATB.
- Dodecanoyl-[acyl-carrier protein] => Dodecanoic acid. Dodecanoyl-[acyl-carrier protein] + H2O <=> Acyl-carrier protein + Dodecanoic acid (R04014, EC 3.1.2.14, 3.1.2.21). Catalysed by fatty acyl-ACP thioesterase B: 125521347, FATB.
- Tetradecanoyl-[acp] => Tetradecanoic acid. Tetradecanoyl-[acp] + H2O <=> Acyl-carrier protein + Tetradecanoic acid (R08159, EC 3.1.2.14). Catalysed by fatty acyl-ACP thioesterase B: 125521347, FATB.
- Hexadecanoyl-[acp] => Hexadecanoic acid. Hexadecanoyl-[acp] + H2O <=> Acyl-carrier protein + Hexadecanoic acid (R01706, EC 3.1.2.14). Catalysed by fatty acyl-ACP thioesterase B: 125521347, FATB.
- Hexadecanoyl-[acp] => Hexadecenoyl-[acyl-carrier protein]. Hexadecanoyl-[acp] + 2 Reduced ferredoxin + Oxygen + 2 H+ <=> Hexadecenoyl-[acyl-carrier protein] + 2 Oxidized ferredoxin + 2 H2O (R08161, EC 1.14.19.2). Catalysed by acyl-[acyl-carrier protein] desaturase: 125508335, 125509539, 125509540, 125524145, 125531430, 125534871, 125534873, 125535415, 125535418, 125535419, 125535423, 125535425, 125535426, 125537751, 125545606, 125545688, 125545742, 125545743, 125554427.
- Hexadecenoyl-[acyl-carrier protein] => (9Z)-Hexadecenoic acid. Hexadecenoyl-[acyl-carrier protein] + H2O <=> Acyl-carrier protein + (9Z)-Hexadecenoic acid (R08162, EC 3.1.2.14). Catalysed by fatty acyl-ACP thioesterase A: 125509879.
- Long-chain fatty acid => Long-chain acyl-CoA. ATP + Long-chain fatty acid + CoA <=> AMP + Diphosphate + Long-chain acyl-CoA (R00390, EC 6.2.1.3). Catalysed by long-chain-fatty-acid---CoA ligase: 125506984, 125508605, LACS8, 125523187, 125526642, LACS2, 125528745, 125544259, 125547023, 125550957, 125551037, 125551038, 125553146, 125553147.
- Malonate => Malonyl-CoA. ATP + Malonate + CoA <=> AMP + Diphosphate + Malonyl-CoA (R12300, EC 6.2.1.76, 6.2.1.-). Catalysed by malonyl-CoA/methylmalonyl-CoA synthetase: 125528198, AAE13 (125544837).
- Long-chain acyl-[acyl-carrier protein] => Long-chain fatty acid. Long-chain acyl-[acyl-carrier protein] + H2O <=> Acyl-carrier protein + Long-chain fatty acid (R12329, EC 3.1.2.14, 3.1.2.21). Catalysed by fatty acyl-ACP thioesterase B: 125521347, FATB; fatty acyl-ACP thioesterase A: 125509879.

[Modules complete in this genome]
- beta-Oxidation, acyl-CoA synthesis (M00086)
- Fatty acid biosynthesis, initiation (M00082)
- Fatty acid biosynthesis, elongation (M00083)
